One subsystem of EMBL GEMs Nitrobacter winogradskyi Nb 255, a genome-scale metabolic model of Nitrobacter winogradskyi Nb 255: 13 reactions and 16 genes.
The model file names no subsystems; reactions are grouped by the subsystem or pathway that their identifiers have in BiGG, VMH, KEGG or MetaCyc, so a group may be only a fragment of its pathway.

- L-Aspartate + ATP <-> 4-Phospho-L-aspartate + ADP in the cytosol. Aspartate kinase (EC 2.7.2.4), encoded by WP_011313710.1.
- L-Aspartate 4-semialdehyde + Nicotinamide adenine dinucleotide phosphate + Phosphate <-> 4-Phospho-L-aspartate + H+ + Nicotinamide adenine dinucleotide phosphate - reduced in the cytosol. Aspartate-semialdehyde dehydrogenase (EC 1.2.1.11), encoded by WP_011315991.1.
- L-Allo-threonine + Nicotinamide adenine dinucleotide phosphate <-> L-2-Amino-3-oxobutanoate + H+ + Nicotinamide adenine dinucleotide phosphate - reduced in the cytosol. L-allo-threonine dehydrogenase (EC 1.1.1.381), no gene assigned.
- L-Homoserine + Nicotinamide adenine dinucleotide phosphate <-> L-Aspartate 4-semialdehyde + H+ + Nicotinamide adenine dinucleotide phosphate - reduced in the cytosol. Homoserine dehydrogenase (NADPH) (EC 1.1.1.3), encoded by WP_011314907.1.
- L-Aspartate 4-semialdehyde + Pyruvate -> 2,3-Dihydrodipicolinate + H+ + 2 H2O in the cytosol. Dihydrodipicolinate synthase, encoded by WP_011314188.1 or WP_011315185.1.
- 2,3-Dihydrodipicolinate + H+ + Nicotinamide adenine dinucleotide phosphate - reduced -> Nicotinamide adenine dinucleotide phosphate + 2,3,4,5-Tetrahydrodipicolinate in the cytosol. Dihydrodipicolinate reductase (NADPH) (EC 1.3.1.26), encoded by WP_041344636.1.
- H2O + Succinyl-CoA + 2,3,4,5-Tetrahydrodipicolinate -> Coenzyme A + N-Succinyl-2-L-amino-6-oxoheptanedioate in the cytosol. Tetrahydrodipicolinate succinylase (EC 2.3.1.117), encoded by WP_011315610.1 or WP_011316233.1.
- 2-Oxoglutarate + N-Succinyl-LL-2,6-diaminoheptanedioate <-> L-Glutamate + N-Succinyl-2-L-amino-6-oxoheptanedioate in the cytosol. Succinyldiaminopimelate transaminase (EC 2.6.1.17), encoded by WP_011313419.1 or WP_011313841.1 or WP_011314531.1.
- ATP + L-Homoserine -> ADP + H+ + O-Phospho-L-homoserine in the cytosol. Homoserine kinase (EC 2.7.1.39), encoded by WP_011315887.1.
- H2O + O-Phospho-L-homoserine -> Phosphate + L-Threonine in the cytosol. Threonine synthase (EC 4.2.3.1), encoded by WP_011313564.1.
- H2O + N-Succinyl-LL-2,6-diaminoheptanedioate -> LL-2,6-Diaminoheptanedioate + Succinate in the cytosol. Succinyl-diaminopimelate desuccinylase (EC 3.5.1.18), encoded by WP_011316232.1.
- LL-2,6-Diaminoheptanedioate <-> Meso-2,6-Diaminoheptanedioate in the cytosol. Diaminopimelate epimerase (EC 5.1.1.7), encoded by WP_041345152.1.
- Meso-2,6-Diaminoheptanedioate + H+ -> CO2 + L-Lysine in the cytosol. Diaminopimelate decarboxylase (EC 4.1.1.20), encoded by WP_011314033.1.

Genes: WP_011315991.1, WP_011313710.1, WP_011314033.1, WP_041345152.1, WP_041344636.1, WP_011314188.1, WP_011315185.1, WP_011314907.1, WP_011315887.1, WP_011316232.1, WP_011313419.1, WP_011313841.1, WP_011314531.1, WP_011315610.1, WP_011316233.1, WP_011313564.1

Subsystem: Threonine and Lysine Metabolism